Organism: Mycolicibacterium fallax. Proteins placed by automatic annotation (unreviewed entries).

Member: cytochrome-c oxidase (EC 7.1.1.9). Genes: AWC04_13095 (A0A1X1R984)
  4 Fe(II)-[cytochrome c] + O2 + 8 H(+)(in) = 4 Fe(III)-[cytochrome c] + 2 H2O + 4 H(+)(out) [RHEA:11436]

Pathway: oxidative phosphorylation (energy metabolism) in Mycolicibacterium fallax.
